A KEGG organism pathway
Organism: Xenorhabdus budapestensis (Prokaryotes > Bacteria > Enterobacteria > Xenorhabdus)
The steps and any description are KEGG's general ones. This genome's genes are matched to them by orthology.

[Reaction sequence 1]
1. L-Arginine => N2-Succinyl-L-arginine. Succinyl-CoA + L-Arginine <=> CoA + N2-Succinyl-L-arginine (R00832, EC 2.3.1.109). Catalysed by arginine N-succinyltransferase: astA (HGO23_07655).
2. N2-Succinyl-L-arginine => N2-Succinyl-L-ornithine. N2-Succinyl-L-arginine + 2 H2O <=> N2-Succinyl-L-ornithine + CO2 + 2 Ammonia (R04189, EC 3.5.3.23). Catalysed by succinylarginine dihydrolase: astB (HGO23_07665).
3. N2-Succinyl-L-ornithine => N-Succinyl-L-glutamate 5-semialdehyde. N2-Succinyl-L-ornithine + 2-Oxoglutarate <=> N-Succinyl-L-glutamate 5-semialdehyde + L-Glutamate (R04217, EC 2.6.1.81). Catalysed by succinylornithine aminotransferase: HGO23_07650.
4. N-Succinyl-L-glutamate 5-semialdehyde => N-Succinyl-L-glutamate. N-Succinyl-L-glutamate 5-semialdehyde + NAD+ + H2O <=> N-Succinyl-L-glutamate + NADH + H+ (R05049, EC 1.2.1.71). Catalysed by succinylglutamic semialdehyde dehydrogenase: astD (HGO23_07660).
5. N-Succinyl-L-glutamate => L-Glutamate. N-Succinyl-L-glutamate + H2O <=> L-Glutamate + Succinate (R00411, EC 3.5.1.96). Catalysed by succinylglutamate desuccinylase: astE (HGO23_07670).

[Reaction sequence 2]
1. L-Glutamate => L-Glutamyl 5-phosphate. ATP + L-Glutamate <=> ADP + L-Glutamyl 5-phosphate (R00239, EC 2.7.2.11). Catalysed by glutamate 5-kinase: proB (HGO23_14115).
2. L-Glutamyl 5-phosphate => L-Glutamate 5-semialdehyde. L-Glutamate 5-semialdehyde + Orthophosphate + NADP+ <=> L-Glutamyl 5-phosphate + NADPH + H+ (R03313, EC 1.2.1.41). Catalysed by glutamate-5-semialdehyde dehydrogenase: proA (HGO23_14110).
3. L-Glutamate 5-semialdehyde <=> (S)-1-Pyrroline-5-carboxylate. L-Glutamate 5-semialdehyde <=> (S)-1-Pyrroline-5-carboxylate + H2O (R03314). Non-enzymatic.
4. (S)-1-Pyrroline-5-carboxylate <=> L-Proline. L-Proline + NADP+ <=> (S)-1-Pyrroline-5-carboxylate + NADPH + H+ (R01251, EC 1.5.1.2). Catalysed by pyrroline-5-carboxylate reductase: HGO23_14295.

[Reaction sequence 3]
1. L-Proline => (S)-1-Pyrroline-5-carboxylate. L-Proline + Quinone <=> (S)-1-Pyrroline-5-carboxylate + Hydroquinone (R01253, EC 1.5.5.2). Catalysed by RHH-type transcriptional regulator, proline utilization regulon repressor / proline dehydrogenase / delta 1-pyrroline-5-carboxylate dehydrogenase: putA (HGO23_11705).
2. (S)-1-Pyrroline-5-carboxylate <=> L-Glutamate 5-semialdehyde. L-Glutamate 5-semialdehyde <=> (S)-1-Pyrroline-5-carboxylate + H2O (R03314). Non-enzymatic.
3. L-Glutamate 5-semialdehyde => L-Glutamate. L-Glutamate 5-semialdehyde + NADP+ + H2O <=> L-Glutamate + NADPH + H+ (R13148, EC 1.2.1.88). Catalysed by RHH-type transcriptional regulator, proline utilization regulon repressor / proline dehydrogenase / delta 1-pyrroline-5-carboxylate dehydrogenase: putA.

[Reaction sequence 4 (genes listed for only part of it)]
1. L-Arginine => Agmatine. L-Arginine <=> Agmatine + CO2 (R00566, EC 4.1.1.19). Catalysed by arginine decarboxylase: adiA (HGO23_11210); arginine decarboxylase: speA (HGO23_15795).
2. Agmatine => Putrescine. Agmatine + H2O <=> Putrescine + Urea (R01157, EC 3.5.3.11). Catalysed by agmatinase: speB (HGO23_15780).
3. New starting compound: S-Adenosyl-L-methionine => S-Adenosylmethioninamine. Reaction R00178. No gene is listed for this step.
4. S-Adenosylmethioninamine + Putrescine => Spermidine. Reaction R01920. No gene is listed for this step.

[Further reactions]
* N4-Acetylaminobutanal => 4-Acetamidobutanoate. N4-Acetylaminobutanal + NAD+ + H2O <=> 4-Acetamidobutanoate + NADH + H+ (R05050, EC 1.2.1.3). Catalysed by aldehyde dehydrogenase (NAD+): HGO23_15815.
* gamma-L-Glutamylputrescine => gamma-Glutamyl-gamma-aminobutyraldehyde. gamma-L-Glutamylputrescine + H2O + Oxygen <=> gamma-Glutamyl-gamma-aminobutyraldehyde + Ammonia + Hydrogen peroxide (R07415, EC 1.4.3.-). Catalysed by gamma-glutamylputrescine oxidase: HGO23_03125, HGO23_09995.
* (S)-1-Pyrroline-5-carboxylate <=> L-Proline. L-Proline + NAD+ <=> (S)-1-Pyrroline-5-carboxylate + NADH + H+ (R01248, EC 1.5.1.2). Catalysed by pyrroline-5-carboxylate reductase: HGO23_14295.
* L-Arginine => L-Ornithine. L-Arginine + 2 H2O <=> L-Ornithine + CO2 + 2 Ammonia (R13308, EC 3.5.3.27). Catalysed by arginine dihydrolase: HGO23_16745.
* 4-Aminobutyraldehyde => 4-Aminobutanoate. 4-Aminobutyraldehyde + NADP+ + H2O <=> 4-Aminobutanoate + NADPH + H+ (R01986, EC 1.2.1.3). Catalysed by aldehyde dehydrogenase (NAD+): HGO23_15815.
* 4-Aminobutyraldehyde => 4-Aminobutanoate. 4-Aminobutyraldehyde + NAD+ + H2O <=> 4-Aminobutanoate + NADH + H+ (R02549, EC 1.2.1.3). Catalysed by aldehyde dehydrogenase (NAD+): HGO23_15815.
* Putrescine => N-Acetylputrescine. Acetyl-CoA + Putrescine <=> CoA + N-Acetylputrescine (R01154, EC 2.3.1.57). Catalysed by diamine N-acetyltransferase: speG (HGO23_08595), HGO23_15735.
* L-Glutamate 5-semialdehyde => L-Glutamate. L-Glutamate 5-semialdehyde + NAD+ + H2O <=> L-Glutamate + NADH + H+ (R00245, EC 1.2.1.88). Catalysed by RHH-type transcriptional regulator, proline utilization regulon repressor / proline dehydrogenase / delta 1-pyrroline-5-carboxylate dehydrogenase: putA.
* (S)-1-Pyrroline-5-carboxylate => L-Glutamate. (S)-1-Pyrroline-5-carboxylate + NAD+ + 2 H2O <=> L-Glutamate + NADH + H+ (R00707, EC 1.2.1.88). Catalysed by RHH-type transcriptional regulator, proline utilization regulon repressor / proline dehydrogenase / delta 1-pyrroline-5-carboxylate dehydrogenase: putA.
* L-1-Pyrroline-3-hydroxy-5-carboxylate => Hydroxyproline. Hydroxyproline + NAD+ <=> L-1-Pyrroline-3-hydroxy-5-carboxylate + NADH + H+ (R03291, EC 1.5.1.2). Catalysed by pyrroline-5-carboxylate reductase: HGO23_14295.
* L-1-Pyrroline-3-hydroxy-5-carboxylate => Hydroxyproline. Hydroxyproline + NADP+ <=> L-1-Pyrroline-3-hydroxy-5-carboxylate + NADPH + H+ (R03293, EC 1.5.1.2). Catalysed by pyrroline-5-carboxylate reductase: HGO23_14295.
* L-4-Hydroxyglutamate semialdehyde => L-erythro-4-Hydroxyglutamate. L-erythro-4-Hydroxyglutamate + NADH + H+ <=> L-4-Hydroxyglutamate semialdehyde + NAD+ + H2O (R05051, EC 1.2.1.88). Catalysed by RHH-type transcriptional regulator, proline utilization regulon repressor / proline dehydrogenase / delta 1-pyrroline-5-carboxylate dehydrogenase: putA.
* L-erythro-4-Hydroxyglutamate => (4R)-4-Hydroxy-2-oxoglutarate. L-erythro-4-Hydroxyglutamate + 2-Oxoglutarate <=> (4R)-4-Hydroxy-2-oxoglutarate + L-Glutamate (R05052, EC 2.6.1.1). Catalysed by aspartate aminotransferase: HGO23_12285.
* L-1-Pyrroline-3-hydroxy-5-carboxylate => L-erythro-4-Hydroxyglutamate. L-1-Pyrroline-3-hydroxy-5-carboxylate + NAD+ + 2 H2O <=> L-erythro-4-Hydroxyglutamate + NADH + H+ (R04444, EC 1.2.1.88). Catalysed by RHH-type transcriptional regulator, proline utilization regulon repressor / proline dehydrogenase / delta 1-pyrroline-5-carboxylate dehydrogenase: putA.
* L-1-Pyrroline-3-hydroxy-5-carboxylate => L-erythro-4-Hydroxyglutamate. L-1-Pyrroline-3-hydroxy-5-carboxylate + NADP+ + 2 H2O <=> L-erythro-4-Hydroxyglutamate + NADPH + H+ (R04445, EC 1.2.1.88). Catalysed by RHH-type transcriptional regulator, proline utilization regulon repressor / proline dehydrogenase / delta 1-pyrroline-5-carboxylate dehydrogenase: putA.
* Peptide => L-Proline. Peptide + H2O <=> L-Proline + Peptide (R00135, EC 3.4.11.5). Catalysed by proline iminopeptidase: pip (HGO23_08840).

This pathway is Arginine and proline metabolism - Xenorhabdus budapestensis.
KEGG pathway xbu00330
Class: Metabolism > Amino acid metabolism

[Modules complete in this genome]
* Proline biosynthesis, glutamate => proline (M00015)
* Arginine succinyltransferase pathway, arginine => glutamate (M00879)
* Proline degradation, proline => glutamate (M00970)
